A KEGG organism pathway
Organism: Clostridium pasteurianum DSM 525 = ATCC 6013 (Prokaryotes > Bacteria > Clostridia > Clostridium)
Genes are placed on KEGG's reference pathway by orthology. The organism may not use every step.

[Reaction sequence 1]
1. Chorismate <=> Isochorismate (R01717, EC 5.4.4.2). Catalysed by menaquinone-specific isochorismate synthase: menF (CLPA_c25510).
2. Isochorismate => 2-Succinyl-5-enolpyruvyl-6-hydroxy-3-cyclohexene-1-carboxylate. Isochorismate + 2-Oxoglutarate <=> 2-Succinyl-5-enolpyruvyl-6-hydroxy-3-cyclohexene-1-carboxylate + CO2 (R08165, EC 2.2.1.9). Catalysed by 2-succinyl-5-enolpyruvyl-6-hydroxy-3-cyclohexene-1-carboxylate synthase: menD (CLPA_c25500).
3. 2-Succinyl-5-enolpyruvyl-6-hydroxy-3-cyclohexene-1-carboxylate => (1R,6R)-6-Hydroxy-2-succinylcyclohexa-2,4-diene-1-carboxylate. 2-Succinyl-5-enolpyruvyl-6-hydroxy-3-cyclohexene-1-carboxylate <=> (1R,6R)-6-Hydroxy-2-succinylcyclohexa-2,4-diene-1-carboxylate + Pyruvate (R08166, EC 4.2.99.20). Catalysed by 2-succinyl-6-hydroxy-2,4-cyclohexadiene-1-carboxylate synthase: CLPA_c25460.
4. (1R,6R)-6-Hydroxy-2-succinylcyclohexa-2,4-diene-1-carboxylate => 2-Succinylbenzoate. 2-Succinylbenzoate + H2O <=> (1R,6R)-6-Hydroxy-2-succinylcyclohexa-2,4-diene-1-carboxylate (R04031, EC 4.2.1.113). Catalysed by o-succinylbenzoate synthase: menC (CLPA_c25430).
5. 2-Succinylbenzoate => 2-Succinylbenzoyl-CoA. ATP + 2-Succinylbenzoate + CoA <=> AMP + Diphosphate + 2-Succinylbenzoyl-CoA (R04030, EC 6.2.1.26). Catalysed by o-succinylbenzoate---CoA ligase: menE (CLPA_c25440).
6. 2-Succinylbenzoyl-CoA <=> 1,4-Dihydroxy-2-naphthoyl-CoA. 2-Succinylbenzoyl-CoA <=> 1,4-Dihydroxy-2-naphthoyl-CoA + H2O (R07263, EC 4.1.3.36). Catalysed by naphthoate synthase: menB (CLPA_c25450).
7. 1,4-Dihydroxy-2-naphthoyl-CoA => 1,4-Dihydroxy-2-naphthoate. 1,4-Dihydroxy-2-naphthoyl-CoA + H2O <=> 1,4-Dihydroxy-2-naphthoate + CoA (R07262, EC 3.1.2.28). Catalysed by 1,4-dihydroxy-2-naphthoyl-CoA hydrolase: CLPA_c25420.
8. 1,4-Dihydroxy-2-naphthoate + all-trans-Polyprenyl diphosphate => Demethylmenaquinol. all-trans-Polyprenyl diphosphate + 1,4-Dihydroxy-2-naphthoate <=> Demethylmenaquinol + Diphosphate + CO2 (R10757, EC 2.5.1.74). Catalysed by 1,4-dihydroxy-2-naphthoate polyprenyltransferase: menA (CLPA_c25410).
9. Demethylmenaquinol => Menaquinol. Demethylmenaquinol + S-Adenosyl-L-methionine <=> Menaquinol + S-Adenosyl-L-homocysteine (R09736, EC 2.1.1.163). Catalysed by demethylmenaquinone methyltransferase / 2-methoxy-6-polyprenyl-1,4-benzoquinol methylase: ubiE (CLPA_c25580).

[Further reactions]
  2-Methoxy-6-all-trans-polyprenyl-1,4-benzoquinol => 5-Methoxy-2-methyl-3-(all-trans-polyprenyl)benzene-1,4-diol. S-Adenosyl-L-methionine + 2-Methoxy-6-all-trans-polyprenyl-1,4-benzoquinol <=> S-Adenosyl-L-homocysteine + 5-Methoxy-2-methyl-3-(all-trans-polyprenyl)benzene-1,4-diol (R09737, EC 2.1.1.201). Catalysed by demethylmenaquinone methyltransferase / 2-methoxy-6-polyprenyl-1,4-benzoquinol methylase: ubiE.
  Phylloquinone => Phylloquinol. Phylloquinone + NADH + H+ <=> Phylloquinol + NAD+ (R03816, EC 1.6.5.2). Catalysed by NAD(P)H dehydrogenase (quinone): CLPA_c16010, CLPA_c39090.
  Menaquinone => Menaquinol. Menaquinone + H+ + NADH <=> Menaquinol + NAD+ (R02964, EC 1.6.5.2). Catalysed by NAD(P)H dehydrogenase (quinone): CLPA_c16010, CLPA_c39090.
  2-Polyprenyl-6-methoxy-1,4-benzoquinone + S-Adenosyl-L-methionine <=> 2-Polyprenyl-3-methyl-6-methoxy-1,4-benzoquinone + S-Adenosyl-L-homocysteine (R08774). Catalysed by demethylmenaquinone methyltransferase / 2-methoxy-6-polyprenyl-1,4-benzoquinol methylase: ubiE.

[Compounds on the reference map, across all species]
L-Tyrosine; 4-Hydroxybenzoate; p-Coumaroyl-CoA; Chorismate; Geranyl diphosphate; Geranylgeranyl diphosphate; Ubiquinol; Ubiquinone; trans-Cinnamate; Homogentisate; 4-Coumarate; Menaquinone; Isochorismate; 3-(4-Hydroxyphenyl)pyruvate; Phylloquinone; alpha-Tocopherol; gamma-Tocopherol; 2-Succinylbenzoate; 4-Hydroxybenzoyl-CoA; 2-Succinylbenzoyl-CoA; Phylloquinol; 1,4-Dihydroxy-2-naphthoate; (R)-3-(4-Hydroxyphenyl)lactate; 4-(beta-D-Glucosyloxy)benzoate; all-trans-Nonaprenyl diphosphate; Phytyl diphosphate; 2-Polyprenylphenol; (1R,6R)-6-Hydroxy-2-succinylcyclohexa-2,4-diene-1-carboxylate; Menaquinol; all-trans-Polyprenyl diphosphate; 4-Hydroxy-3-polyprenylbenzoate; Vitamin K1 epoxide; Spirodilactone; Geranylhydroquinone; 2-Phytyl-1,4-naphthoquinone; delta-Tocopherol; beta-Tocopherol; alpha-Tocotrienol; beta-Tocotrienol; gamma-Tocotrienol; delta-Tocotrienol; 1,4-Dihydroxy-2-naphthoyl-CoA; 2-Methyl-6-phytylquinol; 2,3-Dimethyl-5-phytylquinol; 2-Succinyl-5-enolpyruvyl-6-hydroxy-3-cyclohexene-1-carboxylate; Plastoquinol-9; Futalosine; Dehypoxanthine futalosine; Cyclic dehypoxanthine futalosine; 1,4-Dihydroxy-6-naphthoate; Shikonin; 2-Polyprenyl-6-hydroxyphenol; 2-Polyprenyl-6-methoxyphenol; 3,4-Dihydroxy-5-polyprenylbenzoate; 3-Methoxy-4-hydroxy-5-polyprenylbenzoate; 2-Polyprenyl-3-methyl-6-methoxy-1,4-benzoquinone; 2-Polyprenyl-3-methyl-5-hydroxy-6-methoxy-1,4-benzoquinone; 2-Methyl-6-solanyl-1,4-benzoquinol; Geranyl-hydroxybenzoate; 3''-Hydroxy-geranylhydroquinone; Deoxyshikonin; Dihydroechinofuran; Dihydroshikonofuran; Demethylmenaquinol; 2-Methoxy-6-all-trans-polyprenyl-1,4-benzoquinol; 5-Methoxy-2-methyl-3-(all-trans-polyprenyl)benzene-1,4-diol; 2,3-Epoxymenaquinone; 6-Geranylgeranyl-2-methylbenzene-1,4-diol; 6-Geranylgeranyl-2,3-dimethylbenzene-1,4-diol; 3-[(1-Carboxyvinyl)oxy]benzoate; 6-Amino-6-deoxyfutalosine; Demethylphylloquinol; 3-Demethylubiquinol; 2-Carboxy-1,4-naphthoquinone

Name of this pathway: Ubiquinone and other terpenoid-quinone biosynthesis - Clostridium pasteurianum DSM 525 = ATCC 6013
KEGG pathway cpat00130
Class: Metabolism > Metabolism of cofactors and vitamins

Ubiquinone (UQ), also called coenzyme Q, and plastoquinone (PQ) are electron carriers in oxidative phosphorylation and photosynthesis, respectively. The quinoid nucleus of ubiquinone is derived from the shikimate pathway; 4-hydroxybenzoate is directly formed from chorismate in bacteria, while it can be formed from either chorismate or tyrosine in yeast. The following biosynthesis of terpenoid moiety involves reactions of prenylation, decarboxylation, and three hydroxylations alternating with three methylations. The order of these reactions are somewhat different between bacteria and yeast. Phylloquinone (vitamin K1), menaquinone (vitamin K2), and tocopherol (vitamin E) are fat-soluble vitamins. Phylloquinone is a compound present in all photosynthetic plants serving as a cofactor for photosystem I-mediated electron transport. Menaquinone is an obligatory component of the electron-transfer pathway in bacteria.

[Modules complete in this genome]
  Menaquinone biosynthesis, chorismate (+ polyprenyl-PP) => menaquinol (M00116)

[Related pathways]
  Oxidative phosphorylation; Phenylalanine, tyrosine and tryptophan biosynthesis; Terpenoid backbone biosynthesis
